Regulon: Thhalv10011689m.g targets
Species: Eutrema salsugineum
Database: PlantRegMap
Method: promoter scan with the factor's binding motif, no further support

Genes with the motif in their promoter (1157):
Thhalv10015031m.g, Thhalv10006559m.g, Thhalv10024605m.g, Thhalv10015529m.g, Thhalv10027375m.g, Thhalv10028061m.g, Thhalv10019854m.g, Thhalv10019098m.g, Thhalv10015647m.g, Thhalv10019869m.g, Thhalv10001750m.g, Thhalv10027358m.g, Thhalv10000237m.g, Thhalv10010264m.g, Thhalv10015518m.g, Thhalv10029476m.g, Thhalv10003153m.g, Thhalv10003071m.g, Thhalv10018881m.g, Thhalv10004209m.g, Thhalv10029248m.g, Thhalv10022878m.g, Thhalv10001809m.g, Thhalv10022117m.g, Thhalv10015189m.g,
Thhalv10011376m.g, Thhalv10015762m.g, Thhalv10000673m.g, Thhalv10005112m.g, Thhalv10015877m.g, Thhalv10026012m.g, Thhalv10024274m.g, Thhalv10001842m.g, Thhalv10022525m.g, Thhalv10021284m.g, Thhalv10021174m.g, Thhalv10021421m.g, Thhalv10013599m.g, Thhalv10026742m.g, Thhalv10006088m.g, Thhalv10002537m.g, Thhalv10025755m.g, Thhalv10006924m.g, Thhalv10012269m.g, Thhalv10026651m.g, Thhalv10009902m.g, Thhalv10000920m.g, Thhalv10023139m.g, Thhalv10002155m.g, Thhalv10007138m.g,
Thhalv10015712m.g, Thhalv10028553m.g, Thhalv10000083m.g, Thhalv10025677m.g, Thhalv10014347m.g, Thhalv10015767m.g, Thhalv10012635m.g, Thhalv10025944m.g, Thhalv10018285m.g, Thhalv10013855m.g, Thhalv10003323m.g, Thhalv10000413m.g, Thhalv10005035m.g, Thhalv10005781m.g, Thhalv10015005m.g, Thhalv10028347m.g, Thhalv10003381m.g, Thhalv10026794m.g, Thhalv10021920m.g, Thhalv10003374m.g, Thhalv10012165m.g, Thhalv10007364m.g, Thhalv10019859m.g, Thhalv10006472m.g, Thhalv10002197m.g,
Thhalv10026503m.g, Thhalv10007542m.g, Thhalv10005842m.g, Thhalv10019703m.g, Thhalv10011651m.g, Thhalv10018361m.g, Thhalv10029518m.g, Thhalv10024051m.g, Thhalv10024081m.g, Thhalv10001917m.g, Thhalv10003428m.g, Thhalv10021838m.g, Thhalv10021122m.g, Thhalv10015621m.g, Thhalv10019334m.g, Thhalv10017148m.g, Thhalv10020846m.g, Thhalv10026890m.g, Thhalv10019139m.g, Thhalv10026665m.g, Thhalv10004591m.g, Thhalv10022679m.g, Thhalv10010930m.g, Thhalv10015630m.g, Thhalv10008381m.g,
Thhalv10003403m.g, Thhalv10010768m.g, Thhalv10014778m.g, Thhalv10027442m.g, Thhalv10003065m.g, Thhalv10013809m.g, Thhalv10026952m.g, Thhalv10018116m.g, Thhalv10017203m.g, Thhalv10022150m.g, Thhalv10016952m.g, Thhalv10023900m.g, Thhalv10026817m.g, Thhalv10002984m.g, Thhalv10027579m.g, Thhalv10013022m.g, Thhalv10022412m.g, Thhalv10012009m.g, Thhalv10002477m.g, Thhalv10029396m.g, Thhalv10008443m.g, Thhalv10014064m.g, Thhalv10010326m.g, Thhalv10010679m.g, Thhalv10011350m.g,
Thhalv10018193m.g, Thhalv10014093m.g, Thhalv10002972m.g, Thhalv10022137m.g, Thhalv10018010m.g, Thhalv10012403m.g, Thhalv10013482m.g, Thhalv10006694m.g, Thhalv10018745m.g, Thhalv10019487m.g, Thhalv10024475m.g, Thhalv10019052m.g, Thhalv10025109m.g, Thhalv10011495m.g, Thhalv10025662m.g, Thhalv10022165m.g, Thhalv10016218m.g, Thhalv10013211m.g, Thhalv10015567m.g, Thhalv10000028m.g, Thhalv10028904m.g, Thhalv10007955m.g, Thhalv10007261m.g, Thhalv10013226m.g, Thhalv10017812m.g,
Thhalv10018652m.g, Thhalv10022566m.g, Thhalv10005991m.g, Thhalv10015448m.g, Thhalv10023149m.g, Thhalv10005108m.g, Thhalv10028368m.g, Thhalv10008406m.g, Thhalv10013871m.g, Thhalv10008352m.g, Thhalv10000685m.g, Thhalv10009025m.g, Thhalv10023968m.g, Thhalv10020541m.g, Thhalv10011944m.g, Thhalv10019896m.g, Thhalv10017645m.g, Thhalv10014095m.g, Thhalv10027624m.g, Thhalv10009515m.g, Thhalv10028089m.g, Thhalv10028141m.g, Thhalv10019495m.g, Thhalv10003747m.g, Thhalv10008721m.g,
Thhalv10001616m.g, Thhalv10018709m.g, Thhalv10022083m.g, Thhalv10025479m.g, Thhalv10005694m.g, Thhalv10011364m.g, Thhalv10001792m.g, Thhalv10012055m.g, Thhalv10023243m.g, Thhalv10016094m.g, Thhalv10028007m.g, Thhalv10015533m.g, Thhalv10014705m.g, Thhalv10021925m.g, Thhalv10014018m.g, Thhalv10021056m.g, Thhalv10016144m.g, Thhalv10012241m.g, Thhalv10020076m.g, Thhalv10022362m.g, Thhalv10008546m.g, Thhalv10028771m.g, Thhalv10018366m.g, Thhalv10011335m.g, Thhalv10003117m.g,
Thhalv10000793m.g, Thhalv10008356m.g, Thhalv10022773m.g, Thhalv10020676m.g, Thhalv10013903m.g, Thhalv10018628m.g, Thhalv10006599m.g, Thhalv10000996m.g, Thhalv10020852m.g, Thhalv10026557m.g, Thhalv10014581m.g, Thhalv10001970m.g, Thhalv10015184m.g, Thhalv10011513m.g, Thhalv10029223m.g, Thhalv10028042m.g, Thhalv10019473m.g, Thhalv10010984m.g, Thhalv10027406m.g, Thhalv10009475m.g, Thhalv10004596m.g, Thhalv10014041m.g, Thhalv10028393m.g, Thhalv10012140m.g, Thhalv10022308m.g,
Thhalv10017525m.g, Thhalv10007091m.g, Thhalv10024193m.g, Thhalv10022812m.g, Thhalv10002887m.g, Thhalv10002896m.g, Thhalv10013314m.g, Thhalv10023176m.g, Thhalv10024229m.g, Thhalv10018057m.g, Thhalv10009778m.g, Thhalv10003186m.g, Thhalv10020240m.g, Thhalv10012479m.g, Thhalv10026923m.g, Thhalv10012439m.g, Thhalv10011432m.g, Thhalv10004729m.g, Thhalv10013161m.g, Thhalv10001108m.g, Thhalv10025473m.g, Thhalv10024416m.g, Thhalv10008556m.g, Thhalv10022089m.g, Thhalv10013357m.g,
Thhalv10024857m.g, Thhalv10024898m.g, Thhalv10017019m.g, Thhalv10007194m.g, Thhalv10020478m.g, Thhalv10012394m.g, Thhalv10012929m.g, Thhalv10021953m.g, Thhalv10022181m.g, Thhalv10027274m.g, Thhalv10007924m.g, Thhalv10003979m.g, Thhalv10007440m.g, Thhalv10011267m.g, Thhalv10012625m.g, Thhalv10008627m.g, Thhalv10018202m.g, Thhalv10018182m.g, Thhalv10002902m.g, Thhalv10008536m.g, Thhalv10004854m.g, Thhalv10028948m.g, Thhalv10021555m.g, Thhalv10005810m.g, Thhalv10003487m.g,
Thhalv10019587m.g, Thhalv10000680m.g, Thhalv10010099m.g, Thhalv10010727m.g, Thhalv10016499m.g, Thhalv10021760m.g, Thhalv10022011m.g, Thhalv10024555m.g, Thhalv10029057m.g, Thhalv10004502m.g, Thhalv10017689m.g, Thhalv10010060m.g, Thhalv10010188m.g, Thhalv10029102m.g, Thhalv10023229m.g, Thhalv10003357m.g, Thhalv10026675m.g, Thhalv10017370m.g, Thhalv10018454m.g, Thhalv10001659m.g, Thhalv10023251m.g, Thhalv10009980m.g, Thhalv10006276m.g, Thhalv10023018m.g, Thhalv10021769m.g,
Thhalv10000573m.g, Thhalv10017144m.g, Thhalv10026409m.g, Thhalv10020435m.g, Thhalv10000280m.g, Thhalv10009446m.g, Thhalv10022163m.g, Thhalv10017468m.g, Thhalv10014471m.g, Thhalv10001286m.g, Thhalv10001867m.g, Thhalv10026581m.g, Thhalv10024880m.g, Thhalv10027985m.g, Thhalv10005240m.g, Thhalv10029438m.g, Thhalv10002828m.g, Thhalv10018969m.g, Thhalv10025961m.g, Thhalv10009968m.g, Thhalv10019566m.g, Thhalv10002193m.g, Thhalv10018564m.g, Thhalv10014379m.g, Thhalv10011634m.g,
Thhalv10008997m.g, Thhalv10008335m.g, Thhalv10011143m.g, Thhalv10001598m.g, Thhalv10027031m.g, Thhalv10015722m.g, Thhalv10026154m.g, Thhalv10003352m.g, Thhalv10003980m.g, Thhalv10005014m.g, Thhalv10005026m.g, Thhalv10002677m.g, Thhalv10013240m.g, Thhalv10010670m.g, Thhalv10023586m.g, Thhalv10024715m.g, Thhalv10018104m.g, Thhalv10029488m.g, Thhalv10023265m.g, Thhalv10006736m.g, Thhalv10001228m.g, Thhalv10024614m.g, Thhalv10004874m.g, Thhalv10020428m.g, Thhalv10011167m.g,
Thhalv10006492m.g, Thhalv10013049m.g, Thhalv10029282m.g, Thhalv10007648m.g, Thhalv10026175m.g, Thhalv10022826m.g, Thhalv10020299m.g, Thhalv10027046m.g, Thhalv10007427m.g, Thhalv10029356m.g, Thhalv10010213m.g, Thhalv10006899m.g, Thhalv10003389m.g, Thhalv10023949m.g, Thhalv10023760m.g, Thhalv10029107m.g, Thhalv10002009m.g, Thhalv10017523m.g, Thhalv10019268m.g, Thhalv10007025m.g, Thhalv10009580m.g, Thhalv10020825m.g, Thhalv10023250m.g, Thhalv10008999m.g, Thhalv10015594m.g,
Thhalv10009354m.g, Thhalv10014438m.g, Thhalv10013125m.g, Thhalv10007501m.g, Thhalv10017950m.g, Thhalv10012446m.g, Thhalv10006479m.g, Thhalv10017677m.g, Thhalv10014262m.g, Thhalv10022606m.g, Thhalv10013183m.g, Thhalv10026793m.g, Thhalv10027115m.g, Thhalv10022158m.g, Thhalv10000293m.g, Thhalv10027401m.g, Thhalv10023699m.g, Thhalv10015013m.g, Thhalv10022661m.g, Thhalv10006826m.g, Thhalv10008752m.g, Thhalv10001838m.g, Thhalv10027213m.g, Thhalv10017828m.g, Thhalv10021481m.g,
Thhalv10011735m.g, Thhalv10026686m.g, Thhalv10010476m.g, Thhalv10024005m.g, Thhalv10024397m.g, Thhalv10011597m.g, Thhalv10024312m.g, Thhalv10015785m.g, Thhalv10013514m.g, Thhalv10026882m.g, Thhalv10017113m.g, Thhalv10011982m.g, Thhalv10014851m.g, Thhalv10027583m.g, Thhalv10001207m.g, Thhalv10015654m.g, Thhalv10015638m.g, Thhalv10028185m.g, Thhalv10019468m.g, Thhalv10008595m.g, Thhalv10028868m.g, Thhalv10029253m.g, Thhalv10005209m.g, Thhalv10012709m.g, Thhalv10023654m.g,
Thhalv10019462m.g, Thhalv10022231m.g, Thhalv10002232m.g, Thhalv10026329m.g, Thhalv10016975m.g, Thhalv10025580m.g, Thhalv10012856m.g, Thhalv10021864m.g, Thhalv10023159m.g, Thhalv10003540m.g, Thhalv10025136m.g, Thhalv10015461m.g, Thhalv10000223m.g, Thhalv10023338m.g, Thhalv10000708m.g, Thhalv10027569m.g, Thhalv10019590m.g, Thhalv10011937m.g, Thhalv10007548m.g, Thhalv10021852m.g, Thhalv10006588m.g, Thhalv10015882m.g, Thhalv10011453m.g, Thhalv10016067m.g, Thhalv10021206m.g,
Thhalv10019531m.g, Thhalv10014289m.g, Thhalv10008184m.g, Thhalv10028328m.g, Thhalv10012209m.g, Thhalv10021500m.g, Thhalv10003913m.g, Thhalv10026668m.g, Thhalv10001946m.g, Thhalv10006075m.g, Thhalv10011812m.g, Thhalv10021628m.g, Thhalv10023944m.g, Thhalv10013922m.g, Thhalv10007409m.g, Thhalv10007283m.g, Thhalv10011028m.g, Thhalv10015565m.g, Thhalv10029064m.g, Thhalv10001848m.g, Thhalv10007004m.g, Thhalv10029132m.g, Thhalv10001961m.g, Thhalv10007020m.g, Thhalv10016678m.g,
Thhalv10028523m.g, Thhalv10015536m.g, Thhalv10002233m.g, Thhalv10009969m.g, Thhalv10023558m.g, Thhalv10025112m.g, Thhalv10000686m.g, Thhalv10008387m.g, Thhalv10023482m.g, Thhalv10018456m.g, Thhalv10010075m.g, Thhalv10023750m.g, Thhalv10013920m.g, Thhalv10000748m.g, Thhalv10016260m.g, Thhalv10027651m.g, Thhalv10015503m.g, Thhalv10023199m.g, Thhalv10011366m.g, Thhalv10002126m.g, Thhalv10023507m.g, Thhalv10000568m.g, Thhalv10020849m.g, Thhalv10003166m.g, Thhalv10029281m.g,
Thhalv10010194m.g, Thhalv10016478m.g, Thhalv10009943m.g, Thhalv10023629m.g, Thhalv10005582m.g, Thhalv10002599m.g, Thhalv10002332m.g, Thhalv10019815m.g, Thhalv10014315m.g, Thhalv10012338m.g, Thhalv10028367m.g, Thhalv10024559m.g, Thhalv10014794m.g, Thhalv10000670m.g, Thhalv10018059m.g, Thhalv10000548m.g, Thhalv10021377m.g, Thhalv10021595m.g, Thhalv10015186m.g, Thhalv10008923m.g, Thhalv10018796m.g, Thhalv10014986m.g, Thhalv10029211m.g, Thhalv10027383m.g, Thhalv10014216m.g,
Thhalv10013819m.g, Thhalv10000176m.g, Thhalv10001457m.g, Thhalv10013576m.g, Thhalv10019150m.g, Thhalv10016036m.g, Thhalv10007278m.g, Thhalv10022098m.g, Thhalv10006523m.g, Thhalv10029172m.g, Thhalv10015396m.g, Thhalv10011966m.g, Thhalv10004116m.g, Thhalv10011251m.g, Thhalv10026295m.g, Thhalv10019718m.g, Thhalv10013695m.g, Thhalv10009723m.g, Thhalv10026995m.g, Thhalv10019327m.g, Thhalv10004705m.g, Thhalv10021598m.g, Thhalv10017706m.g, Thhalv10028711m.g, Thhalv10014149m.g,
Thhalv10010978m.g, Thhalv10015721m.g, Thhalv10025592m.g, Thhalv10005928m.g, Thhalv10016160m.g, Thhalv10029108m.g, Thhalv10005307m.g, Thhalv10022817m.g, Thhalv10027188m.g, Thhalv10012339m.g, Thhalv10007728m.g, Thhalv10000828m.g, Thhalv10011754m.g, Thhalv10023995m.g, Thhalv10011580m.g, Thhalv10018369m.g, Thhalv10023416m.g, Thhalv10020955m.g, Thhalv10018478m.g, Thhalv10014319m.g, Thhalv10026093m.g, Thhalv10026059m.g, Thhalv10006107m.g, Thhalv10010102m.g, Thhalv10027793m.g,
Thhalv10018033m.g, Thhalv10004308m.g, Thhalv10000523m.g, Thhalv10024011m.g, Thhalv10000222m.g, Thhalv10019632m.g, Thhalv10000057m.g, Thhalv10026547m.g, Thhalv10005697m.g, Thhalv10023196m.g, Thhalv10000075m.g, Thhalv10021960m.g, Thhalv10029338m.g, Thhalv10015409m.g, Thhalv10029424m.g, Thhalv10013990m.g, Thhalv10027050m.g, Thhalv10011762m.g, Thhalv10015444m.g, Thhalv10023701m.g, Thhalv10020929m.g, Thhalv10012229m.g, Thhalv10017165m.g, Thhalv10020094m.g, Thhalv10017108m.g,
Thhalv10021884m.g, Thhalv10024252m.g, Thhalv10023628m.g, Thhalv10020287m.g, Thhalv10023299m.g, Thhalv10021534m.g, Thhalv10011721m.g, Thhalv10023497m.g, Thhalv10016520m.g, Thhalv10002256m.g, Thhalv10027414m.g, Thhalv10001098m.g, Thhalv10012868m.g, Thhalv10018583m.g, Thhalv10020048m.g, Thhalv10029059m.g, Thhalv10022297m.g, Thhalv10011138m.g, Thhalv10002819m.g, Thhalv10011752m.g, Thhalv10012922m.g, Thhalv10002948m.g, Thhalv10028473m.g, Thhalv10011303m.g, Thhalv10020114m.g,
Thhalv10018403m.g, Thhalv10009992m.g, Thhalv10019861m.g, Thhalv10024427m.g, Thhalv10027786m.g, Thhalv10005252m.g, Thhalv10000816m.g, Thhalv10027687m.g, Thhalv10009456m.g, Thhalv10002173m.g, Thhalv10005170m.g, Thhalv10013571m.g, Thhalv10000112m.g, Thhalv10023122m.g, Thhalv10015085m.g, Thhalv10013761m.g, Thhalv10009924m.g, Thhalv10028126m.g, Thhalv10003072m.g, Thhalv10017945m.g, Thhalv10021129m.g, Thhalv10013459m.g, Thhalv10011714m.g, Thhalv10021724m.g, Thhalv10014154m.g,
Thhalv10000330m.g, Thhalv10024769m.g, Thhalv10026632m.g, Thhalv10018192m.g, Thhalv10009596m.g, Thhalv10010198m.g, Thhalv10001558m.g, Thhalv10009172m.g, Thhalv10003356m.g, Thhalv10026976m.g, Thhalv10011051m.g, Thhalv10021610m.g, Thhalv10028206m.g, Thhalv10020963m.g, Thhalv10010811m.g, Thhalv10000139m.g, Thhalv10001634m.g, Thhalv10020725m.g, Thhalv10008448m.g, Thhalv10019782m.g, Thhalv10010315m.g, Thhalv10023590m.g, Thhalv10022726m.g, Thhalv10015138m.g, Thhalv10012678m.g,
Thhalv10010245m.g, Thhalv10029328m.g, Thhalv10026072m.g, Thhalv10015360m.g, Thhalv10009232m.g, Thhalv10019443m.g, Thhalv10010734m.g, Thhalv10009947m.g, Thhalv10001541m.g, Thhalv10009747m.g, Thhalv10012619m.g, Thhalv10022860m.g, Thhalv10006636m.g, Thhalv10022086m.g, Thhalv10018171m.g, Thhalv10020379m.g, Thhalv10006613m.g, Thhalv10018494m.g, Thhalv10022396m.g, Thhalv10016471m.g, Thhalv10019628m.g, Thhalv10005102m.g, Thhalv10002827m.g, Thhalv10024610m.g, Thhalv10014321m.g,
Thhalv10001802m.g, Thhalv10003366m.g, Thhalv10026609m.g, Thhalv10007792m.g, Thhalv10000009m.g, Thhalv10025348m.g, Thhalv10002749m.g, Thhalv10016827m.g, Thhalv10002235m.g, Thhalv10021050m.g, Thhalv10028219m.g, Thhalv10026796m.g, Thhalv10007762m.g, Thhalv10017725m.g, Thhalv10008078m.g, Thhalv10024657m.g, Thhalv10027527m.g, Thhalv10024481m.g, Thhalv10012939m.g, Thhalv10012150m.g, Thhalv10022478m.g, Thhalv10023261m.g, Thhalv10015731m.g, Thhalv10020736m.g, Thhalv10002092m.g,
Thhalv10010914m.g, Thhalv10029035m.g, Thhalv10026431m.g, Thhalv10009657m.g, Thhalv10021963m.g, Thhalv10011404m.g, Thhalv10008219m.g, Thhalv10015323m.g, Thhalv10003309m.g, Thhalv10009781m.g, Thhalv10015849m.g, Thhalv10026286m.g, Thhalv10013367m.g, Thhalv10008668m.g, Thhalv10007819m.g, Thhalv10019634m.g, Thhalv10023726m.g, Thhalv10021125m.g, Thhalv10020972m.g, Thhalv10010890m.g, Thhalv10016472m.g, Thhalv10019627m.g, Thhalv10021841m.g, Thhalv10012491m.g, Thhalv10007946m.g,
Thhalv10005125m.g, Thhalv10017440m.g, Thhalv10009769m.g, Thhalv10004002m.g, Thhalv10007045m.g, Thhalv10022495m.g, Thhalv10029189m.g, Thhalv10022886m.g, Thhalv10014816m.g, Thhalv10016920m.g, Thhalv10013823m.g, Thhalv10012621m.g, Thhalv10012771m.g, Thhalv10022443m.g, Thhalv10014534m.g, Thhalv10015515m.g, Thhalv10026245m.g, Thhalv10002826m.g, Thhalv10012053m.g, Thhalv10020176m.g, Thhalv10009440m.g, Thhalv10002665m.g, Thhalv10017249m.g, Thhalv10010916m.g, Thhalv10024069m.g,
Thhalv10026577m.g, Thhalv10012400m.g, Thhalv10005293m.g, Thhalv10025090m.g, Thhalv10027339m.g, Thhalv10011343m.g, Thhalv10016301m.g, Thhalv10015413m.g, Thhalv10002491m.g, Thhalv10012303m.g, Thhalv10018050m.g, Thhalv10003360m.g, Thhalv10011262m.g, Thhalv10014221m.g, Thhalv10012418m.g, Thhalv10016819m.g, Thhalv10025415m.g, Thhalv10000257m.g, Thhalv10005088m.g, Thhalv10010024m.g, Thhalv10009838m.g, Thhalv10026834m.g, Thhalv10026892m.g, Thhalv10011252m.g, Thhalv10009070m.g,
Thhalv10008928m.g, Thhalv10016487m.g, Thhalv10014111m.g, Thhalv10027323m.g, Thhalv10014336m.g, Thhalv10009435m.g, Thhalv10023282m.g, Thhalv10005368m.g, Thhalv10007732m.g, Thhalv10009945m.g, Thhalv10010924m.g, Thhalv10014677m.g, Thhalv10000230m.g, Thhalv10011192m.g, Thhalv10005317m.g, Thhalv10002379m.g, Thhalv10010988m.g, Thhalv10003531m.g, Thhalv10010148m.g, Thhalv10009035m.g, Thhalv10013969m.g, Thhalv10027326m.g, Thhalv10014763m.g, Thhalv10017362m.g, Thhalv10004936m.g,
Thhalv10004733m.g, Thhalv10002771m.g, Thhalv10005766m.g, Thhalv10017045m.g, Thhalv10012958m.g, Thhalv10017881m.g, Thhalv10020265m.g, Thhalv10013116m.g, Thhalv10025678m.g, Thhalv10026728m.g, Thhalv10020409m.g, Thhalv10013803m.g, Thhalv10000053m.g, Thhalv10026798m.g, Thhalv10006630m.g, Thhalv10015819m.g, Thhalv10022103m.g, Thhalv10008312m.g, Thhalv10012237m.g, Thhalv10013420m.g, Thhalv10001825m.g, Thhalv10003670m.g, Thhalv10015792m.g, Thhalv10020592m.g, Thhalv10026900m.g,
Thhalv10016170m.g, Thhalv10022075m.g, Thhalv10029197m.g, Thhalv10014155m.g, Thhalv10005348m.g, Thhalv10003495m.g, Thhalv10029212m.g, Thhalv10015081m.g, Thhalv10026261m.g, Thhalv10020864m.g, Thhalv10021064m.g, Thhalv10006315m.g, Thhalv10007401m.g, Thhalv10002833m.g, Thhalv10001044m.g, Thhalv10016553m.g, Thhalv10026305m.g, Thhalv10000086m.g, Thhalv10017837m.g, Thhalv10002064m.g, Thhalv10029515m.g, Thhalv10014248m.g, Thhalv10019684m.g, Thhalv10019186m.g, Thhalv10003983m.g,
Thhalv10027282m.g, Thhalv10027243m.g, Thhalv10010397m.g, Thhalv10021970m.g, Thhalv10027061m.g, Thhalv10001790m.g, Thhalv10003431m.g, Thhalv10022428m.g, Thhalv10023833m.g, Thhalv10024102m.g, Thhalv10002792m.g, Thhalv10020831m.g, Thhalv10000558m.g, Thhalv10017598m.g, Thhalv10021309m.g, Thhalv10024564m.g, Thhalv10027007m.g, Thhalv10012218m.g, Thhalv10024803m.g, Thhalv10025717m.g, Thhalv10008785m.g, Thhalv10018389m.g, Thhalv10020897m.g, Thhalv10003204m.g, Thhalv10000776m.g,
Thhalv10003900m.g, Thhalv10017206m.g, Thhalv10000557m.g, Thhalv10003087m.g, Thhalv10024184m.g, Thhalv10015443m.g, Thhalv10000786m.g, Thhalv10002690m.g, Thhalv10028085m.g, Thhalv10008530m.g, Thhalv10017726m.g, Thhalv10009522m.g, Thhalv10013162m.g, Thhalv10014294m.g, Thhalv10019430m.g, Thhalv10015680m.g, Thhalv10006206m.g, Thhalv10012298m.g, Thhalv10024062m.g, Thhalv10002203m.g, Thhalv10008580m.g, Thhalv10013441m.g, Thhalv10019917m.g, Thhalv10013686m.g, Thhalv10024733m.g,
Thhalv10027844m.g, Thhalv10023076m.g, Thhalv10007899m.g, Thhalv10002559m.g, Thhalv10023084m.g, Thhalv10022314m.g, Thhalv10013076m.g, Thhalv10020198m.g, Thhalv10012069m.g, Thhalv10012245m.g, Thhalv10006319m.g, Thhalv10000483m.g, Thhalv10007712m.g, Thhalv10002020m.g, Thhalv10018216m.g, Thhalv10011291m.g, Thhalv10010589m.g, Thhalv10004078m.g, Thhalv10019302m.g, Thhalv10009897m.g, Thhalv10000836m.g, Thhalv10015367m.g, Thhalv10017205m.g, Thhalv10015336m.g, Thhalv10028626m.g,
Thhalv10022174m.g, Thhalv10007969m.g, Thhalv10003028m.g, Thhalv10001745m.g, Thhalv10004303m.g, Thhalv10021274m.g, Thhalv10028371m.g, Thhalv10005693m.g, Thhalv10002333m.g, Thhalv10002285m.g, Thhalv10016065m.g, Thhalv10013413m.g, Thhalv10025849m.g, Thhalv10025254m.g, Thhalv10029111m.g, Thhalv10028377m.g, Thhalv10015825m.g, Thhalv10014450m.g, Thhalv10013050m.g, Thhalv10027829m.g, Thhalv10002236m.g, Thhalv10005863m.g, Thhalv10028168m.g, Thhalv10005999m.g, Thhalv10001110m.g,
Thhalv10022151m.g, Thhalv10018568m.g, Thhalv10022987m.g, Thhalv10015690m.g, Thhalv10007516m.g, Thhalv10013020m.g, Thhalv10017776m.g, Thhalv10027211m.g, Thhalv10027640m.g, Thhalv10025904m.g, Thhalv10016102m.g, Thhalv10002954m.g, Thhalv10008201m.g, Thhalv10019558m.g, Thhalv10011480m.g, Thhalv10017737m.g, Thhalv10007949m.g, Thhalv10011479m.g, Thhalv10027076m.g, Thhalv10012642m.g, Thhalv10022455m.g, Thhalv10027299m.g, Thhalv10001667m.g, Thhalv10009912m.g, Thhalv10000374m.g,
Thhalv10000726m.g, Thhalv10004564m.g, Thhalv10006060m.g, Thhalv10019864m.g, Thhalv10000074m.g, Thhalv10016782m.g, Thhalv10008398m.g, Thhalv10017896m.g, Thhalv10027555m.g, Thhalv10017761m.g, Thhalv10015814m.g, Thhalv10012568m.g, Thhalv10000570m.g, Thhalv10025430m.g, Thhalv10005258m.g, Thhalv10021266m.g, Thhalv10026257m.g, Thhalv10024099m.g, Thhalv10027124m.g, Thhalv10007287m.g, Thhalv10003587m.g, Thhalv10017916m.g, Thhalv10015286m.g, Thhalv10019994m.g, Thhalv10000578m.g,
Thhalv10019798m.g, Thhalv10002153m.g, Thhalv10003163m.g, Thhalv10014455m.g, Thhalv10029472m.g, Thhalv10000790m.g, Thhalv10002718m.g, Thhalv10007602m.g, Thhalv10019272m.g, Thhalv10011307m.g, Thhalv10016481m.g, Thhalv10017367m.g, Thhalv10002892m.g, Thhalv10010952m.g, Thhalv10009815m.g, Thhalv10003043m.g, Thhalv10000440m.g, Thhalv10006422m.g, Thhalv10003290m.g, Thhalv10009408m.g, Thhalv10006906m.g, Thhalv10007527m.g, Thhalv10006278m.g, Thhalv10008690m.g, Thhalv10019031m.g,
Thhalv10017897m.g, Thhalv10023758m.g, Thhalv10028436m.g, Thhalv10014038m.g, Thhalv10019744m.g, Thhalv10019322m.g, Thhalv10007356m.g, Thhalv10019475m.g, Thhalv10012395m.g, Thhalv10008700m.g, Thhalv10007530m.g, Thhalv10005002m.g, Thhalv10027092m.g, Thhalv10012368m.g, Thhalv10012239m.g, Thhalv10022101m.g, Thhalv10010966m.g, Thhalv10017661m.g, Thhalv10024161m.g, Thhalv10006176m.g, Thhalv10015955m.g, Thhalv10010580m.g, Thhalv10026858m.g, Thhalv10006200m.g, Thhalv10027568m.g,
Thhalv10022625m.g, Thhalv10003682m.g, Thhalv10003732m.g, Thhalv10002766m.g, Thhalv10011232m.g, Thhalv10009711m.g, Thhalv10022630m.g, Thhalv10016112m.g, Thhalv10000678m.g, Thhalv10017547m.g, Thhalv10002338m.g, Thhalv10003667m.g, Thhalv10017194m.g, Thhalv10000186m.g, Thhalv10018325m.g, Thhalv10000370m.g, Thhalv10023193m.g, Thhalv10012597m.g, Thhalv10029473m.g, Thhalv10000418m.g, Thhalv10008129m.g, Thhalv10021642m.g, Thhalv10025459m.g, Thhalv10021788m.g, Thhalv10021451m.g,
Thhalv10012124m.g, Thhalv10014276m.g, Thhalv10001262m.g, Thhalv10023171m.g, Thhalv10010059m.g, Thhalv10026511m.g, Thhalv10026573m.g, Thhalv10014201m.g, Thhalv10008144m.g, Thhalv10001638m.g, Thhalv10015497m.g, Thhalv10021966m.g, Thhalv10015797m.g, Thhalv10020562m.g, Thhalv10013438m.g, Thhalv10007475m.g, Thhalv10029259m.g, Thhalv10024869m.g, Thhalv10001936m.g, Thhalv10013620m.g, Thhalv10009296m.g, Thhalv10006733m.g, Thhalv10022618m.g, Thhalv10022744m.g, Thhalv10021623m.g,
Thhalv10011362m.g, Thhalv10002461m.g, Thhalv10008828m.g, Thhalv10028706m.g, Thhalv10018093m.g, Thhalv10028671m.g, Thhalv10020479m.g, Thhalv10000430m.g, Thhalv10027384m.g, Thhalv10028747m.g, Thhalv10008830m.g, Thhalv10027398m.g, Thhalv10026999m.g, Thhalv10015376m.g, Thhalv10027192m.g, Thhalv10018047m.g, Thhalv10022596m.g, Thhalv10024426m.g, Thhalv10005362m.g, Thhalv10008838m.g, Thhalv10028820m.g, Thhalv10022822m.g, Thhalv10024763m.g, Thhalv10022813m.g, Thhalv10000202m.g,
Thhalv10024713m.g, Thhalv10021809m.g, Thhalv10016463m.g, Thhalv10027818m.g, Thhalv10026760m.g, Thhalv10010616m.g, Thhalv10027753m.g
